Hexose metabolism in Micractinium conductrix

Class: Carbohydrate metabolism. Proteins placed by automatic annotation (unreviewed entries).

Member: hexokinase (EC 2.7.1.1). Genes: C2E20_6884 (A0A2P6V6J5)
  a D-hexose + ATP = a D-hexose 6-phosphate + ADP + H(+) [RHEA:22740]
  D-fructose + ATP = D-fructose 6-phosphate + ADP + H(+) [RHEA:16125]
